Fatty acid beta-oxidation in Pseudoalteromonas denitrificans DSM 6059

Class: Lipid metabolism. Proteins placed by automatic annotation (unreviewed entries).

Member: long-chain-acyl-CoA dehydrogenase (EC 1.3.8.8); medium-chain acyl-CoA dehydrogenase (EC 1.3.8.7). Genes: SAMN02745724_01070 (A0A1I1GX94), SAMN02745724_02235 (A0A1I1L085), SAMN02745724_02818 (A0A1I1N187)
  a long-chain 2,3-saturated fatty acyl-CoA + oxidized [electron-transfer flavoprotein] + H(+) = a long-chain (2E)-enoyl-CoA + reduced [electron-transfer flavoprotein] [RHEA:17721]
  a medium-chain 2,3-saturated fatty acyl-CoA + oxidized [electron-transfer flavoprotein] + H(+) = a medium-chain (2E)-enoyl-CoA + reduced [electron-transfer flavoprotein] [RHEA:14477]
Member: acetyl-CoA C-acyltransferase (EC 2.3.1.16). Genes: fadA (SAMN02745724_01817, A0A1I1JTR8), fadI (SAMN02745724_04762, A0A1I1T1V6)
  an acyl-CoA + acetyl-CoA = a 3-oxoacyl-CoA + CoA [RHEA:21564]
Member: 3-hydroxyacyl-CoA dehydrogenase (EC 1.1.1.35). Genes: SAMN02745724_01818 (A0A1I1JPR3), SAMN02745724_04763 (A0A1I1T6E1)
  a (3S)-3-hydroxyacyl-CoA + NAD(+) = a 3-oxoacyl-CoA + NADH + H(+) [RHEA:22432]
